EMBL GEMs Caloramator quimbayensis USBA 833: TCA cycle
Organism: Caloramator quimbayensis USBA 833
3 reactions and 3 genes.
The model file names no subsystems; reactions are grouped by the subsystem or pathway that their identifiers have in BiGG, VMH, KEGG or MetaCyc, so a group may be only a fragment of its pathway.

- ATP + Bicarbonate + Pyruvate -> ADP + H+ + Oxaloacetate + Phosphate in the cytosol. Pyruvate carboxylase (EC 6.4.1.1), encoded by WP_078695537.1 or WP_078695620.1.
- NAD+ + Dihydrolipoamide -> H+ + NADH + Lipoamide in the cytosol. Pyruvate dehydrogenase (dihydrolipoamide dehydrogenase) reversible (EC 1.8.1.4), encoded by WP_078697014.1.
- 2-Oxoglutarate + H+ + Lipoamide <-> CO2 + S Succinyldihydrolipoamide in the cytosol. Oxoglutarate dehydrogenase (lipoamide) (EC 1.2.4.2), no gene assigned.